One subsystem of EMBL GEMs Salinicoccus carnicancri Crm, a genome-scale metabolic model of Salinicoccus carnicancri Crm: 3 reactions and 4 genes.
The model file names no subsystems; reactions are grouped by the subsystem or pathway that their identifiers have in BiGG, VMH, KEGG or MetaCyc, so a group may be only a fragment of its pathway.

- H2O + Two linked disacharide pentapeptide and tripeptide murein units (uncrosslinked, middle of chain) => D-Alanine + Two linked disacharide tetrapeptide and tripeptide murein units (uncrosslinked, middle of chain) in the periplasm. Murein D,D-carboxypeptidase (murein5p3p) (periplasm) (EC 3.4.16.4), no gene assigned.
- 2 Undecaprenyl-diphospho-N-acetylmuramoyl-(N-acetylglucosamine)-L-ala-D-glu-meso-2,6-diaminopimeloyl-D-ala-D-ala [cytosol] => 2 H+ [cytosol] + 2 Undecaprenyl diphosphate [cytosol] + Two linked disacharide pentapeptide murein units (uncrosslinked, middle of chain) [periplasm]. Murein polymerizing transglycosylase, encoded by WP_017549154.1 or WP_026090245.1 or WP_040608781.1.
- Two linked disacharide pentapeptide murein units (uncrosslinked, middle of chain) => D-Alanyl-D-alanine + Two disacharide linked murein units, pentapeptide corsslinked tripeptide (A2pm->A2pm) (middle of chain) in the periplasm. Murein crosslinking transpeptidase 1B:(A2pm->A2pm) (periplasm), encoded by WP_017549154.1 or WP_017549552.1.

Subsystem: Murein Biosynthesis